Cell Envelope Biosynthesis in Collinsella phocaeensis Marseille P3245
Subsystem of EMBL GEMs Collinsella phocaeensis Marseille P3245, a genome-scale metabolic model of Collinsella phocaeensis Marseille P3245. It holds 49 reactions and 25 genes.
The model file names no subsystems; reactions are grouped by the subsystem or pathway that their identifiers have in BiGG, VMH, KEGG or MetaCyc, so a group may be only a fragment of its pathway.

reaction | equation | compartment | EC | gene rule | PMID
Acyl-[acyl-carrier-protein] synthetase (n-C14:0) | Acyl carrier protein + ATP + Tetradecanoate (n-C14:0) -> AMP + Myristoyl-ACP (n-C14:0ACP) + Diphosphate | cytosol | 6.2.1.20 | - | -
Acyl-[acyl-carrier-protein] synthetase  (n-C16:0) | Acyl carrier protein + ATP + Hexadecanoate (n-C16:0) -> AMP + Palmitoyl-ACP (n-C16:0ACP) + Diphosphate | cytosol | 6.2.1.20 | - | -
Acyl-[acyl-carrier-protein] synthetase  (n-C18:1) | Acyl carrier protein + ATP + Octadecenoate (n-C18:1) -> AMP + Cis-octadec-11-enoyl-[acyl-carrier protein] (n-C18:1) + Diphosphate | cytosol | - | - | -
Acyl-[acyl-carrier-protein] synthetase  (n-C18:0) | Acyl carrier protein + ATP + Octadecanoate (n-C18:0) -> AMP + Octadecanoyl-ACP (n-C18:0ACP) + Diphosphate | cytosol | 6.2.1.20 | - | -
Acyl-[acyl-carrier-protein] synthetase  (n-C12:0) | Acyl carrier protein + ATP + Dodecanoate (n-C12:0) -> AMP + Dodecanoyl-ACP (n-C12:0ACP) + Diphosphate | cytosol | 6.2.1. | - | -
D-alanine-D-alanine ligase (reversible) | 2 D-Alanine + ATP <-> ADP + D-Alanyl-D-alanine + H+ + Phosphate | cytosol | 6.3.2.4 | WP_072414789.1 | -
UDP-N-acetylmuramoyl-L-alanyl-D-glutamyl-meso-2,6-diaminopimeloyl-D-alanyl-D-alanine synthetase | D-Alanyl-D-alanine + ATP + UDP-N-acetylmuramoyl-L-alanyl-D-gamma-glutamyl-meso-2,6-diaminopimelate -> ADP + H+ + Phosphate + UDP-N-acetylmuramoyl-L-alanyl-D-glutamyl-meso-2,6-diaminopimeloyl-D-alanyl-D-alanine | cytosol | 6.3.2.10 | WP_072415307.1 | -
Phospho-N-acetylmuramoyl-pentapeptide-transferase (meso-2,6-diaminopimelate) | Undecaprenyl phosphate + UDP-N-acetylmuramoyl-L-alanyl-D-glutamyl-meso-2,6-diaminopimeloyl-D-alanyl-D-alanine -> Undecaprenyl-diphospho-N-acetylmuramoyl-L-alanyl-D-glutamyl-meso-2,6-diaminopimeloyl-D-alanyl-D-alanine + UMP | cytosol | 2.7.8.13 | WP_072415919.1 | -
UDP-N-acetylglucosamine-N-acetylmuramyl-(pentapeptide)pyrophosphoryl-undecaprenol N-acetylglucosamine transferase | UDP-N-acetyl-D-glucosamine + Undecaprenyl-diphospho-N-acetylmuramoyl-L-alanyl-D-glutamyl-meso-2,6-diaminopimeloyl-D-alanyl-D-alanine -> H+ + Undecaprenyl-diphospho-N-acetylmuramoyl-(N-acetylglucosamine)-L-ala-D-glu-meso-2,6-diaminopimeloyl-D-ala-D-ala + UDP | cytosol | 2.4.1.227 | WP_072415310.1 | -
Ethanolamine ammonia-lyase | Ethanolamine -> Acetaldehyde + Ammonium | cytosol | 4.3.1.7 | - | -
Fatty-acid-CoA ligase (tetradecenoate transport via vectoral Co-A coupling) | ATP [cytosol] + CoA [cytosol] + H+ [periplasm] + Tetradecenoate (n-C14:1) [periplasm] -> AMP [cytosol] + H+ [cytosol] + Diphosphate [cytosol] + Tetradecenoyl-CoA (n-C14:1CoA) [cytosol] | several | - | - | -
Fatty-acid-CoA thioesterase (tetradecenoate) | H2O + Tetradecenoyl-CoA (n-C14:1CoA) -> CoA + H+ + Tetradecenoate (n-C14:1) | cytosol | - | - | -
Fatty-acid-CoA ligase (hexadecenoate transport via vectoral Co-A coupling) | ATP [cytosol] + CoA [cytosol] + H+ [periplasm] + Hexadecenoate (n-C16:1) [periplasm] -> AMP [cytosol] + H+ [cytosol] + Hexadecenoyl-CoA (n-C16:1CoA) [cytosol] + Diphosphate [cytosol] | several | - | - | -
Fatty-acid-CoA thioesterase (hexadecenoate) | H2O + Hexadecenoyl-CoA (n-C16:1CoA) -> CoA + H+ + Hexadecenoate (n-C16:1) | cytosol | - | - | -
Acyl-[acyl-carrier-protein] synthetase  (n-C16:1) | Acyl carrier protein + ATP + Hexadecenoate (n-C16:1) -> AMP + Cis-hexadec-9-enoyl-[acyl-carrier protein] (n-C16:1) + Diphosphate | cytosol | - | - | -
Glucosamine-1-phosphate N-acetyltransferase | Acetyl-CoA + D-Glucosamine 1-phosphate -> N-Acetyl-D-glucosamine 1-phosphate + CoA + H+ | cytosol | 2.3.1.157 | WP_072414688.1 | -
UDP-N-acetylglucosamine diphosphorylase | N-Acetyl-D-glucosamine 1-phosphate + H+ + UTP -> Diphosphate + UDP-N-acetyl-D-glucosamine | cytosol | 2.7.7.23 | WP_072414688.1 | -
UDP-N-acetylglucosamine 1-carboxyvinyltransferase | Phosphoenolpyruvate + UDP-N-acetyl-D-glucosamine -> Phosphate + UDP-N-acetyl-3-O-(1-carboxyvinyl)-D-glucosamine | cytosol | 2.5.1.7 | WP_072414747.1 | -
UDP-N-acetylenolpyruvoylglucosamine reductase | H+ + NADPH + UDP-N-acetyl-3-O-(1-carboxyvinyl)-D-glucosamine -> NADP+ + UDP-N-acetylmuramate | cytosol | 1.3.1.98 | WP_072414577.1 or WP_072415312.1 | -
UDP-N-acetylmuramoyl-L-alanine synthetase | L-Alanine + ATP + UDP-N-acetylmuramate -> ADP + H+ + Phosphate + UDP-N-acetylmuramoyl-L-alanine | cytosol | 6.3.2.8 | WP_072415311.1 | -
UDP-N-acetylmuramoyl-L-alanyl-D-glutamate synthetase | ATP + D-Glutamate + UDP-N-acetylmuramoyl-L-alanine -> ADP + H+ + Phosphate + UDP-N-acetylmuramoyl-L-alanyl-D-glutamate | cytosol | 6.3.2.9 | WP_072415308.1 | -
UDP-N-acetylmuramoyl-L-alanyl-D-glutamyl-meso-2,6-diaminopimelate synthetase | Meso-2,6-Diaminoheptanedioate + ATP + UDP-N-acetylmuramoyl-L-alanyl-D-glutamate -> ADP + H+ + Phosphate + UDP-N-acetylmuramoyl-L-alanyl-D-gamma-glutamyl-meso-2,6-diaminopimelate | cytosol | 6.3.2.13 | WP_072414633.1 or WP_072414681.1 | -
Alpha-D-glucose cytidylyltransferase | CTP + D-Glucose 1-phosphate + H+ <-> Diphosphate + CDP-glucose | cytosol | 2.7.7.33 | - | -
CDP glucose 4 6 dehydratase | CDP-glucose -> H2O + CDP-4-dehydro-6-deoxy-D-glucose | cytosol | 4.2.1.45 | - | -
CDP 4 dehydro 6 deoxyglucose reductase | H+ + NADH + CDP-4-dehydro-6-deoxy-D-glucose -> H2O + NAD+ + CDP-4-dehydro-3-6-dideoxy-D-glucose | cytosol | - | - | -
CDP abequose synthase | H+ + NADH + CDP-4-dehydro-3-6-dideoxy-D-glucose -> NAD+ + CDP-abequose | cytosol | - | - | -
Glucose-1-phosphate thymidylyltransferase | DTTP + D-Glucose 1-phosphate + H+ -> DTDPglucose + Diphosphate | cytosol | 2.7.7.24 | WP_072415658.1 or WP_072415734.1 | -
DTDPglucose 4,6-dehydratase | DTDPglucose -> DTDP-4-dehydro-6-deoxy-D-glucose + H2O | cytosol | 4.2.1.46 | WP_072415657.1 or WP_072415735.1 | -
DTDP-4-dehydrorhamnose 3,5-epimerase | DTDP-4-dehydro-6-deoxy-D-glucose -> DTDP-4-dehydro-6-deoxy-L-mannose | cytosol | 5.1.3.13 | - | -
DTDP-4-dehydrorhamnose reductase | DTDP-4-dehydro-6-deoxy-L-mannose + H+ + NADPH -> DTDP-L-rhamnose + NADP+ | cytosol | 1.1.1.133 | WP_072415955.1 | -
UTP-glucose-1-phosphate uridylyltransferase (irreversible) | D-Glucose 1-phosphate + H+ + UTP -> Diphosphate + UDPglucose | cytosol | 2.7.7.9 | WP_072414561.1 | -
UDPglucose 6-dehydrogenase | H2O + 2 NAD+ + UDPglucose -> 3 H+ + 2 NADH + UDP-D-glucuronate | cytosol | 1.1.1.22 | WP_072415042.1 | -
Glutamine-fructose-6-phosphate transaminase | D-Fructose 6-phosphate + L-Glutamine -> D-Glucosamine 6-phosphate + L-Glutamate | cytosol | 2.6.1.16 | WP_072414647.1 | -
Phosphoglucosamine mutase | D-Glucosamine 1-phosphate <-> D-Glucosamine 6-phosphate | cytosol | 5.4.2.10 | WP_072414440.1 | -
Glutamate racemase | D-Glutamate <-> L-Glutamate | cytosol | 5.1.1.3 | WP_083581356.1 | -
Mannose-1-phosphate guanylyltransferase (GDP) | GDP + H+ + D-Mannose 1-phosphate -> GDP-D-mannose + Phosphate | cytosol | 2.7.7.22 | - | -
Murein D,D-carboxypeptidase (murein5p3p) (periplasm) | H2O + Two linked disacharide pentapeptide and tripeptide murein units (uncrosslinked, middle of chain) -> D-Alanine + Two linked disacharide tetrapeptide and tripeptide murein units (uncrosslinked, middle of chain) | extracellular space | 3.4.16.4 | WP_072414527.1 | -
Murein polymerizing transglycosylase | 2 Undecaprenyl-diphospho-N-acetylmuramoyl-(N-acetylglucosamine)-L-ala-D-glu-meso-2,6-diaminopimeloyl-D-ala-D-ala -> 2 H+ + Two linked disacharide pentapeptide murein units (uncrosslinked, middle of chain) + 2 Undecaprenyl diphosphate | extracellular space | - | WP_072415201.1 | -
Murein crosslinking transpeptidase 1A:(A2pm->D-ala) (periplasm) | Two linked disacharide pentapeptide murein units (uncrosslinked, middle of chain) -> D-Alanine + Two disacharide linked murein units, pentapeptide crosslinked tetrapeptide (A2pm->D-ala) (middle of chain) | extracellular space | - | WP_072415201.1 | -
Murein D,D-carboxypeptidase (murein5px4p) (periplasm) | H2O + Two disacharide linked murein units, pentapeptide crosslinked tetrapeptide (A2pm->D-ala) (middle of chain) -> D-Alanine + Two disacharide linked murein units, tetrapeptide corsslinked tetrapeptide (A2pm->D-ala) (middle of chain) | extracellular space | 3.4.16.4 | WP_072414527.1 | -
Murein crosslinking transpeptidase 1B:(A2pm->A2pm) (periplasm) | Two linked disacharide pentapeptide murein units (uncrosslinked, middle of chain) -> D-Alanyl-D-alanine + Two disacharide linked murein units, pentapeptide corsslinked tripeptide (A2pm->A2pm) (middle of chain) | extracellular space | - | WP_072415201.1 | -
Murein D,D-carboxypeptidase (murein5p5p) (periplasm) | H2O + Two linked disacharide pentapeptide murein units (uncrosslinked, middle of chain) -> D-Alanine + Two linked disacharide pentapeptide and tetrapeptide murein units (uncrosslinked, middle of chain) | extracellular space | 3.4.16.4 | WP_072414527.1 | -
Murein D,D-carboxypeptidase (murein5p4p) (periplasm) | H2O + Two linked disacharide pentapeptide and tetrapeptide murein units (uncrosslinked, middle of chain) -> D-Alanine + Two linked disacharide tetrapeptide murein units (uncrosslinked, middle of chain) | extracellular space | 3.4.16.4 | WP_072414527.1 | -
Murein polymerizing transglycosylase 2 (three linked units) | Two linked disacharide pentapeptide murein units (uncrosslinked, middle of chain) + Undecaprenyl-diphospho-N-acetylmuramoyl-(N-acetylglucosamine)-L-ala-D-glu-meso-2,6-diaminopimeloyl-D-ala-D-ala -> H+ + Three linked disacharide pentapeptide murein units (uncrosslinked, middle of chain) + Undecaprenyl diphosphate | extracellular space | - | WP_072415201.1 | -
Murein crosslinking transpeptidase 1A:(A2pm->D-ala) (periplasm) | Three linked disacharide pentapeptide murein units (uncrosslinked, middle of chain) -> 2 D-Alanine + Three disacharide linked murein units (pentapeptide crosslinked tetrapeptide (A2pm->D-ala) tetrapeptide corsslinked tetrapeptide (A2pm->D-ala)) (middle of chain) | extracellular space | - | WP_072415201.1 | -
Murein D,D-carboxypeptidase (murein5px4px4p) (periplasm) | H2O + Three disacharide linked murein units (pentapeptide crosslinked tetrapeptide (A2pm->D-ala) tetrapeptide corsslinked tetrapeptide (A2pm->D-ala)) (middle of chain) -> D-Alanine + Three disacharide linked murein units (tetrapeptide crosslinked tetrapeptide (A2pm->D-ala) & tetrapeptide corsslinked tetrapeptide (A2pm->D-ala)) (middle of chain) | extracellular space | 3.4.16.4 | WP_072414527.1 | -
O-antigen Acetyl-Transferase | Acetyl-CoA + Undecaprenyl diphosphate galactose-rhamnose-mannose-abequose -> CoA + Undecaprenyl diphosphate galactose-rhamnose-mannose-abequose-acetyl | cytosol | - | - | -
Undecaprenyl-diphosphatase | H2O + Undecaprenyl diphosphate -> H+ + Phosphate + Undecaprenyl phosphate | cytosol | - | WP_072414637.1 | -
Undecaprenyl phosphate transport (external to cytoplasm) | Undecaprenyl phosphate [extracellular space] -> Undecaprenyl phosphate [cytosol] | several | - | - | -

Genes: WP_072414789.1, WP_072414688.1, WP_072415658.1, WP_072415734.1, WP_072414561.1, WP_072414647.1, WP_083581356.1, WP_072415201.1, WP_072414527.1, WP_072415919.1, WP_072414440.1, WP_072415955.1, WP_072415657.1, WP_072415735.1, WP_072414633.1, WP_072414681.1, WP_072414747.1, WP_072415310.1, WP_072415308.1, WP_072415311.1, WP_072414577.1, WP_072415312.1, WP_072414637.1, WP_072415042.1, WP_072415307.1